Pathway: Lysine degradation - Haloferax mediterranei
KEGG pathway hme00310
Organism: Haloferax mediterranei (Prokaryotes > Archaea > Methanobacteriota > Haloferax)
Projected from a reference pathway through KEGG orthologs, so not all of it need apply to this organism.
Class: Metabolism > Amino acid metabolism

## Reactions
- 5-Oxopentanoate <=> Glutarate. 5-Oxopentanoate + NAD+ + H2O <=> Glutarate + NADH + H+ (R02401, EC 1.2.1.20). Catalysed by succinate-semialdehyde dehydrogenase / glutarate-semialdehyde dehydrogenase: gabD2 (HFX_2635), gabD (HFX_6041).
- Glutaryl-CoA => Crotonoyl-CoA. Glutaryl-CoA + Electron-transferring flavoprotein <=> Crotonoyl-CoA + Reduced electron-transferring flavoprotein + CO2 (R02488, EC 1.3.8.6). Catalysed by glutaryl-CoA dehydrogenase: acd_1 (HFX_0211).
- Acetoacetyl-CoA => Acetyl-CoA. 2 Acetyl-CoA <=> CoA + Acetoacetyl-CoA (R00238, EC 2.3.1.9). Catalysed by acetyl-CoA C-acetyltransferase: paaJ (HFX_0804), phaAa (HFX_1023), bktBa (HFX_6004), acaB (HFX_6015), yqeF (HFX_6051), acaB2 (HFX_6358).
- Enzyme N6-(dihydrolipoyl)lysine => Enzyme N6-(lipoyl)lysine. Enzyme N6-(dihydrolipoyl)lysine + NAD+ <=> Enzyme N6-(lipoyl)lysine + NADH + H+ (R07618, EC 1.8.1.4). Catalysed by dihydrolipoyl dehydrogenase: pdhD (HFX_2955).
- 4-Trimethylammoniobutanal => 4-Trimethylammoniobutanoate. 4-Trimethylammoniobutanal + NAD+ + H2O <=> 4-Trimethylammoniobutanoate + NADH + H+ (R03283, EC 1.2.1.3). Catalysed by aldehyde dehydrogenase (NAD+): putA (HFX_1199), aldY2 (HFX_4023), aldY5 (HFX_6374).
